Organism: Zostera marina
Source: MapMan bin assignment (PLAZA 5.0)

Genes assigned to this bin (3):
- Zosma01g01960
- Zosma03g20940
- Zosma03g20950

MapMan bin: RNA biosynthesis > DNA-dependent RNA polymerase (Pol) complexes > Pol I-V shared regulatory components > subunit 10
Identifier: 15.1.6.8
Parent bin: RNA biosynthesis > DNA-dependent RNA polymerase (Pol) complexes > Pol I-V shared regulatory components
